Organism: Lupinus albus
Source: MapMan bin assignment (PLAZA 5.0)

Genes assigned to this bin (3):
- Lalb_Chr10g0102961
- Lalb_Chr04g0252581
- Lalb_Chr07g0184561

MapMan bin: Protein homeostasis > autophagy > initiation complex > accessory component ATG13
Identifier: 19.3.1.2
Parent bin: Protein homeostasis > autophagy > initiation complex
